Organism: Dufourea novaeangliae. Proteins placed by automatic annotation (unreviewed entries).

Sub-pathway: L-glutamate 5-semialdehyde from L-glutamate
Step 2 of 2: glutamate-5-semialdehyde dehydrogenase (EC 1.2.1.41); glutamate 5-kinase (EC 2.7.2.11). Genes: WN55_04371 (A0A154PN15)
  L-glutamate 5-semialdehyde + phosphate + NADP(+) = L-glutamyl 5-phosphate + NADPH + H(+) [RHEA:19541]
  L-glutamate + ATP = L-glutamyl 5-phosphate + ADP [RHEA:14877]

Sub-pathway: L-glutamate 5-semialdehyde from L-ornithine
Step 1 of 1: ornithine aminotransferase (EC 2.6.1.13). Genes: WN55_02000 (A0A154PFC9), WN55_01999 (A0A154PFH7)
  a 2-oxocarboxylate + L-ornithine = L-glutamate 5-semialdehyde + an L-alpha-amino acid [RHEA:13877]

Sub-pathway: L-proline from L-glutamate 5-semialdehyde
Step 1 of 1: pyrroline-5-carboxylate reductase (EC 1.5.1.2). Genes: WN55_00542 (A0A154PDA8)
  L-proline + NAD(+) = (S)-1-pyrroline-5-carboxylate + NADH + 2 H(+) [RHEA:14105]
  L-proline + NADP(+) = (S)-1-pyrroline-5-carboxylate + NADPH + 2 H(+) [RHEA:14109]
Step 1 of 1: pyrroline-5-carboxylate reductase (EC 1.5.1.2). Genes: WN55_02240 (A0A154PFY4)
  L-proline + NADP(+) = (S)-1-pyrroline-5-carboxylate + NADPH + 2 H(+) [RHEA:14109]
  L-proline + NAD(+) = (S)-1-pyrroline-5-carboxylate + NADH + 2 H(+) [RHEA:14105]

Pathway: L-proline biosynthesis (amino-acid biosynthesis) in Dufourea novaeangliae.
